Pyrimidine metabolism in TM7 phylum sp. oral taxon 952
Subsystem of 2572089.3 (emmamglass/PATHGENN), a genome-scale metabolic model of TM7 phylum sp. oral taxon 952. It holds 37 reactions and 20 genes.
The model file names no subsystems; reactions are grouped by the subsystem or pathway that their identifiers have in BiGG, VMH, KEGG or MetaCyc, so a group may be only a fragment of its pathway.
Identifiers like pri:PRIO_0585 are KEGG genes, often of other species, which seem to stand in for this genome's matching genes.

- 2',3'-Cyclic UMP + H2O <-> 3'-UMP + H+ in the cytosol. 2',3'-Cyclic UMP 3'-nucleotidohydrolase (EC 3.1.4.16), encoded by pri:PRIO_0585.
- H2O + 3'-UMP -> Phosphate + Uridine in the cytosol. 3'-nucleotidase (3'-UMP) (EC 3.1.3.6), encoded by pri:PRIO_0585.
- CMP + H2O -> Cytidine + Phosphate in the cytosol. Cytidine-5'-Monophosphate Phosphohydrolase (EC 3.1.3.5, 3.1.3.91), encoded by pri:PRIO_0585.
- 2',3'-Cyclic CMP + H2O <-> 3'-CMP + H+ in the cytosol. 2',3'-Cyclic CMP 3'-nucleotidohydrolase (EC 3.1.4.16), encoded by pri:PRIO_0585.
- H2O + 3'-CMP -> Phosphate + Cytidine in the cytosol. 3'-nucleotidase (3'-cMP) (EC 3.1.3.6), encoded by pri:PRIO_0585.
- UppppU + H2O -> UTP + H+ + UMP in the cytosol. P1,P4-Bis(5'-Uridyl)-Tetraphosphate Uridylohydrolase (EC 3.6.1.17), encoded by ccai:NAS2_1117.
- CTP + H2O + H+ <-> UTP + NH3 in the cytosol. CTP aminohydrolase (EC 3.5.4.13), encoded by sox:TM7x_02095.
- ATP + UDP <-> ADP + UTP in the cytosol. ATP:UDP phosphotransferase (EC 2.7.4.6), encoded by sox:TM7x_00485.
- H2O + UMP -> Uridine + Phosphate in the cytosol. Rxnqt-4150 (EC 3.1.3.5), encoded by pri:PRIO_0585.
- ATP + H+ + UMP -> ADP + UDP in the cytosol. Atp:Ump Phosphotransferase (EC 2.7.4.14, 2.7.4.22, 2.7.4.4), no gene assigned.
- 2'-Deoxy-5-hydroxymethylcytidine-5'-diphosphate + ATP <-> 2'-Deoxy-5-hydroxymethylcytidine-5'-triphosphate + ADP in the cytosol. Atp:2'-Deoxy-5-Hydroxymethylcytidine-5'-Diphosphate Phosphotransferase (EC 2.7.4.6), encoded by sox:TM7x_00485.
- H2CO3 + H2O + 2 ATP + L-Glutamine -> 2 ADP + Phosphate + L-Glutamate + 2 H+ + Carbamoylphosphate in the cytosol. CARBPSYN-RXN (EC 6.3.5.5), encoded by haxi:HAALTHF_04080n.
- L-Aspartate + Carbamoylphosphate -> N-Carbamoyl-L-aspartate + Phosphate + H+ in the cytosol. Carbamoyl-phosphate:L-aspartate carbamoyltransferase (EC 2.1.3.2), no gene assigned.
- H+ + N-Carbamoyl-L-aspartate -> H2O + S-Dihydroorotate in the cytosol. Dihydroorotase (EC 3.5.2.3), no gene assigned.
- S-Dihydroorotate + NAD <-> Orotate + NADH + H+ in the cytosol. (S)-Dihydroorotate:Nad+ Oxidoreductase (EC 1.3.1.14, 1.3.3.2), encoded by ape:APE_0260.1.
- Chinone + S-Dihydroorotate <-> Quinol + Orotate in the cytosol. (S)-dihydroorotate:quinone oxidoreductase (EC 1.3.5.2), encoded by sox:TM7x_00650.
- Orotidylic acid + PPi + H+ <-> PRPP + Orotate in the cytosol. OPRT (EC 2.4.2.10), encoded by bao:BAMF_1627.
- Orotidylic acid + H+ -> CO2 + UMP in the cytosol. Orotidine-5'-Phosphate Carboxy-Lyase (Ump-Forming) (EC 4.1.1.23), no gene assigned.
- ATP + CMP + H+ -> CDP + ADP in the cytosol. ATP:CMP phosphotransferase (EC 2.7.4.14, 2.7.4.25), no gene assigned.
- CDP + trdrd <-> dCDP + H2O + trdox in the cytosol. 2'-Deoxycytidine diphosphate:oxidized-thioredoxin 2'-oxidoreductase (EC 1.17.4.1), encoded by sfc:Spiaf_0746 or sox:TM7x_00225 or sox:TM7x_00230.
- H2O + dCDP -> Phosphate + 2 H+ + dCMP in the cytosol. dCDP nucleotidohydrolase (EC 3.6.1.12, 3.6.1.6), encoded by eba:ebA6173.
- H+ + dCMP + H2O <-> NH3 + dUMP in the cytosol. Dcmp Aminohydrolase (EC 3.5.4.12), encoded by agw:QT03_C0001G0820.
- H2O + dUMP -> Deoxyuridine + Phosphate in the cytosol. 5'-Nucleotidase (Dump) (EC 3.1.3.5), encoded by pri:PRIO_0585.
- ATP + H+ + dUMP <-> ADP + dUDP in the cytosol. ATP:dUMP phosphotransferase (EC 2.7.4.4, 2.7.4.9), encoded by sox:TM7x_02085.
- UDP + trdrd <-> dUDP + H2O + trdox in the cytosol. 2'-Deoxyuridine 5'-diphosphate:oxidized-thioredoxin (EC 1.17.4.1), encoded by sfc:Spiaf_0746 or sox:TM7x_00225 or sox:TM7x_00230.
- ATP + dUDP <-> ADP + dUTP in the cytosol. Dudp Phosphotransferase (EC 2.7.4.6), encoded by sox:TM7x_00485.
- dUTP + H2O -> PPi + 2 H+ + dUMP in the cytosol. Dutp Pyrophosphatase (EC 3.6.1.19, 3.6.1.23), encoded by sox:TM7x_01790 or sox:TM7x_01890.
- 5-10-Methylenetetrahydrofolate + dUMP -> dTMP + Dihydrofolate in the cytosol. 5,10-Methylenetetrahydrofolate:dUMP C-methyltransferase (EC 2.1.1.45), encoded by sox:TM7x_02105.
- dTMP + H2O -> Thymidine + Phosphate in the cytosol. 5'-nucleotidase (dTMP) (EC 3.1.3.35, 3.1.3.5), encoded by pri:PRIO_0585.
- ATP + H+ + dTMP <-> ADP + dTDP in the cytosol. Thymidylate Kinase (EC 2.7.4.12, 2.7.4.13, 2.7.4.9), encoded by sox:TM7x_02085.
- ATP + dTDP <-> ADP + TTP in the cytosol. Dtdp Phosphotransferase (EC 2.7.4.6), encoded by sox:TM7x_00485.
- dCTP + H2O + H+ <-> NH3 + dUTP in the cytosol. Dctp Deaminase (EC 3.5.4.13), encoded by sox:TM7x_02095.
- trdox + NADPH + H+ <-> trdrd + NADP in the cytosol. Thioredoxin Reductase (Nadph) (EC 1.6.4.5, 1.8.1.9), encoded by tsm:ASU32_13775 or asoc:CB4_03538 or sox:TM7x_02470.
- H2O + dCMP -> Deoxycytidine + Phosphate in the cytosol. 5'-Nucleotidase (Dcmp) (EC 3.1.3.-, 3.1.3.5), encoded by pri:PRIO_0585.
- ATP + dCDP <-> ADP + dCTP in the cytosol. Dcdp Phosphotransferase (EC 2.7.4.6), encoded by sox:TM7x_00485.
- dCTP + H2O -> PPi + 2 H+ + dCMP in the cytosol. dCTP nucleotidohydrolase (EC 3.6.1.12, 3.6.1.65, 3.6.1.9), encoded by eba:ebA6173.
- ATP + CDP <-> ADP + CTP in the cytosol. ATP:CDP phosphotransferase (EC 2.7.4.6), encoded by sox:TM7x_00485.

Genes: agw:QT03_C0001G0820, tsm:ASU32_13775, asoc:CB4_03538, sox:TM7x_02470, ape:APE_0260.1, sfc:Spiaf_0746, sox:TM7x_00225, sox:TM7x_00230, sox:TM7x_01790, sox:TM7x_01890, pri:PRIO_0585, sox:TM7x_02095, sox:TM7x_02085, ccai:NAS2_1117, eba:ebA6173, sox:TM7x_00485, sox:TM7x_02105, sox:TM7x_00650, haxi:HAALTHF_04080n, bao:BAMF_1627